DNA replication in Tauraco erythrolophus

Class: Genetic information processing. Proteins placed by automatic annotation (unreviewed entries).

Member: ribonucleoside-diphosphate reductase (EC 1.17.4.1). Genes: N340_03065 (A0A093E6N2)
  a 2'-deoxyribonucleoside 5'-diphosphate + [thioredoxin]-disulfide + H2O = a ribonucleoside 5'-diphosphate + [thioredoxin]-dithiol [RHEA:23252]
